AGORA2 Klebsiella oxytoca ERR2221400, a genome-scale metabolic model of Klebsiella oxytoca ERR2221400: subsystems with one or two reactions
Reactions are grouped by the subsystem they have in other AGORA2 strains.

Polycyclic aromatic hydrocarbon degradation
1. Salicylate hydroxylase (EC 1.14.13.1) (1H2NPTH)
   1-Hydroxy-2-naphthoate + 2 proton + Nicotinamide adenine dinucleotide - reduced + O2 → 1,2-Naphthalenediol + Carbon dioxide + Water + Nicotinamide adenine dinucleotide  (cytoplasm)
   Genes: ERR2221400.contigs.RAST.CDS.3218
2. salicylate,NADH:oxygen oxidoreductase (1-hydroxylating, decarboxylating) (SALCACD), EC 1.14.13.1
   proton + Nicotinamide adenine dinucleotide - reduced + O2 + Salicylic acid, o-Hydroxybenzoic acid → Catechol + Carbon dioxide + Water + Nicotinamide adenine dinucleotide  (cytoplasm)
   Genes: ERR2221400.contigs.RAST.CDS.3218

Carbon fixation pathways in prokaryotes
1. 3-Hydroxypropionyl-CoA hydro-lyase (3HPCOAHL)
   3-hydroxypropanoyl-CoA(4-) ⇌ Water + acryloyl-CoA(4-)  (cytoplasm)
   Genes: ERR2221400.contigs.RAST.CDS.2970 or ERR2221400.contigs.RAST.CDS.2002

Aminobenzoate degradation
1. 4-Nitrophenyl phosphate phosphohydrolase (4NTPPH2), EC 3.1.3.1, 3.1.3.2, 3.1.3.41
   4-nitrophenyl phosphate(2-) + Water → proton + hydrogenphosphate + 4-Hydroxynitrobenzene, p-Nitrophenol  (cytoplasm)
   Genes: ERR2221400.contigs.RAST.CDS.3641

Methane metabolism
1. 6-phospho-3-hexuloisomerase (6P3HXI), EC 5.3.1.27
   D-arabino-6-Phospho-hex-3-ulose ⇌ D-Fructose 6-phosphate  (cytoplasm)
   Genes: ERR2221400.contigs.RAST.CDS.1002 or ERR2221400.contigs.RAST.CDS.1013

Phosphonate and phosphinate metabolism
1. 2 aminoethylphosphonate pyruvate transaminase (AEPPT), EC 2.6.1.37
   (2-Aminoethyl)phosphonate + Pyruvate → L-alanine + Phosphonoacetaldehyde  (cytoplasm)
   Genes: ERR2221400.contigs.RAST.CDS.5808

Biosynthesis of siderophore group nonribosomal peptides
1. isochorismatase (ICHORT), EC 3.3.2.1
   Water + Isochorismate → 2,3-Dihydro-2,3-dihydroxybenzoate + Pyruvate  (cytoplasm)
   Genes: ERR2221400.contigs.RAST.CDS.5139 or ERR2221400.contigs.RAST.CDS.3653
2. 2,3-dihydro-2,3-dihydroxybenzoate dehydrogenase (DHBD), EC 1.3.1.28
   2,3-Dihydro-2,3-dihydroxybenzoate + Nicotinamide adenine dinucleotide ⇌ 2,3-Dihydroxybenzoate + proton + Nicotinamide adenine dinucleotide - reduced  (cytoplasm)
   Genes: ERR2221400.contigs.RAST.CDS.5140

Nucleotide sugar metabolism
1. Glucose-1-Phosphate Thymidylyltransferase (G1PTT), EC 2.7.7.24
   dTTP + D-Glucose 1-phosphate + proton → dTDP-glucose(2-) + Diphosphate  (cytoplasm)
   Genes: ERR2221400.contigs.RAST.CDS.1950 or ERR2221400.contigs.RAST.CDS.4132
2. DTDPglucose 4, 6-Dehydratase (TDPGDH), EC 4.2.1.46
   dTDP-glucose(2-) → dTDP-4-dehydro-6-deoxy-alpha-D-glucose(2-) + Water  (cytoplasm)
   Genes: ERR2221400.contigs.RAST.CDS.1949 or ERR2221400.contigs.RAST.CDS.4137 or ERR2221400.contigs.RAST.CDS.4131

tRNA Charging
1. glutamyl-tRNA reductase (GLUTRR), EC 1.2.1.70
   L-Glutamyl-tRNA(Glu) + proton + Nicotinamide adenine dinucleotide phosphate - reduced → L-Glutamate 1-semialdehyde + Nicotinamide adenine dinucleotide phosphate + tRNA (Glu)  (cytoplasm)
   Genes: ERR2221400.contigs.RAST.CDS.4957
2. Glutamyl-tRNA synthetase (GLUTRS), EC 6.1.1.17
   ATP + L-glutamate + tRNA (Glu) → AMP + L-Glutamyl-tRNA(Glu) + Diphosphate  (cytoplasm)
   Genes: ERR2221400.contigs.RAST.CDS.2992

Miscellaneous
1. Carboxylic Acid Dissociation (H2CO3D), EC 4.2.1.1
   Carbon dioxide + Water ⇌ proton + Bicarbonate  (cytoplasm)
   Genes: ERR2221400.contigs.RAST.CDS.2118 or ERR2221400.contigs.RAST.CDS.4784 or ERR2221400.contigs.RAST.CDS.634

Drug metabolism
1. H+/K+ Gastric/Non-Gastric P-ATPase And ABC ATPase, periplasmatic (HKtpp), EC 3.6.3.10, 3.6.3.12
   ATP [cytoplasm] + Water [cytoplasm] + potassium [periplasm] → ADP [cytoplasm] + proton [periplasm] + potassium [cytoplasm] + hydrogenphosphate [cytoplasm]
2. NAD(P) transhydrogenase, periplasmatic (THD2pp), EC 1.6.1.1
   2 proton [periplasm] + Nicotinamide adenine dinucleotide - reduced [cytoplasm] + Nicotinamide adenine dinucleotide phosphate [cytoplasm] → 2 proton [cytoplasm] + Nicotinamide adenine dinucleotide [cytoplasm] + Nicotinamide adenine dinucleotide phosphate - reduced [cytoplasm]

Squalene and cholesterol synthesis
1. Isopentenyl-Diphosphate D-Isomerase (IPDDI), EC 5.3.3.2
   Isopentenyl diphosphate ⇌ Dimethylallyl diphosphate  (cytoplasm)
   Genes: ERR2221400.contigs.RAST.CDS.1037

Aminophosphonate metabolism
1. phosphonoacetaldehyde hydrolase (PACTH), EC 3.11.1.1
   Water + Phosphonoacetaldehyde → Acetaldehyde + hydrogenphosphate  (cytoplasm)
   Genes: ERR2221400.contigs.RAST.CDS.5809

Oxidative phosphorylation
1. Inorganic Diphosphatase (PPA), EC 3.6.1.1
   Water + Diphosphate → proton + 2 hydrogenphosphate  (cytoplasm)
   Genes: ERR2221400.contigs.RAST.CDS.2365 or ERR2221400.contigs.RAST.CDS.2591

Lipoate metabolism
1. RE1944 (RE1944C), EC 2.3.1.65
   ATP + Lipoate ⇌ lipoyl-AMP(1-) + Diphosphate  (cytoplasm)
   Genes: ERR2221400.contigs.RAST.CDS.4177 or ERR2221400.contigs.RAST.CDS.3716 or ERR2221400.contigs.RAST.CDS.3715

Selenoamino acid metabolism
1. Selenophosphate Synthase (SELNPS), EC 2.7.9.3
   ATP + Water + Selenide → AMP + hydrogenphosphate + Selenophosphate  (cytoplasm)
   Genes: ERR2221400.contigs.RAST.CDS.1230